Biotin metabolism - Paraglaciecola mesophila
KEGG pathway pmes00780
Organism: Paraglaciecola mesophila (Prokaryotes > Bacteria > other Gammaproteobacteria > Paraglaciecola)
Genes are placed on KEGG's reference pathway by orthology. The organism may not use every step.
Class: Metabolism > Metabolism of cofactors and vitamins

Biotin biosynthesis, pimeloyl-ACP/CoA => biotin (module M00123, complete in this genome):
Step 1: Pimeloyl-[acyl-carrier protein] => 8-Amino-7-oxononanoate. Pimeloyl-[acyl-carrier protein] + L-Alanine <=> 8-Amino-7-oxononanoate + Acyl-carrier protein + CO2 (R10124, EC 2.3.1.47). Catalysed by 8-amino-7-oxononanoate synthase: FX988_00031.
Step 2: New starting compound: Pimeloyl-CoA => 8-Amino-7-oxononanoate. Pimeloyl-CoA + L-Alanine <=> 8-Amino-7-oxononanoate + CoA + CO2 (R03210, EC 2.3.1.47). Catalysed by 8-amino-7-oxononanoate synthase: FX988_00031.
Step 3: 8-Amino-7-oxononanoate => 7,8-Diaminononanoate. S-Adenosyl-L-methionine + 8-Amino-7-oxononanoate <=> S-Adenosyl-4-methylthio-2-oxobutanoate + 7,8-Diaminononanoate (R03231, EC 2.6.1.62). Catalysed by adenosylmethionine---8-amino-7-oxononanoate aminotransferase: FX988_00029.
Step 4: 7,8-Diaminononanoate => Dethiobiotin. ATP + 7,8-Diaminononanoate + CO2 <=> ADP + Orthophosphate + Dethiobiotin (R03182, EC 6.3.3.3). Catalysed by dethiobiotin synthetase: FX988_00033.
Step 5: Dethiobiotin => Biotin. Dethiobiotin + Sulfur donor + 2 S-Adenosyl-L-methionine + 2 e- + 2 H+ <=> Biotin + 2 L-Methionine + 2 5'-Deoxyadenosine (R01078, EC 2.8.1.6). Catalysed by biotin synthase: FX988_00030.

Pimeloyl-ACP biosynthesis, BioC-BioH pathway, malonyl-ACP => pimeloyl-ACP (module M00572, partly present):
Step 1: Malonyl-[acyl-carrier protein] => Malonyl-[acp] methyl ester. S-Adenosyl-L-methionine + Malonyl-[acyl-carrier protein] <=> S-Adenosyl-L-homocysteine + Malonyl-[acp] methyl ester (R09543, EC 2.1.1.197). Catalysed by malonyl-CoA O-methyltransferase: FX988_00032.
Step 2: Malonyl-[acp] methyl ester => 3-Ketoglutaryl-[acp] methyl ester. Malonyl-[acp] methyl ester + Malonyl-[acyl-carrier protein] <=> 3-Ketoglutaryl-[acp] methyl ester + CO2 + Acyl-carrier protein (R10115, EC 2.3.1.179, 2.3.1.41). Catalysed by 3-oxoacyl-[acyl-carrier-protein] synthase I: FX988_03545, FX988_02336; 3-oxoacyl-[acyl-carrier-protein] synthase II: FX988_02339, FX988_00454.
Step 3: 3-Ketoglutaryl-[acp] methyl ester => 3-Hydroxyglutaryl-[acp] methyl ester. 3-Ketoglutaryl-[acp] methyl ester + NADPH + H+ <=> 3-Hydroxyglutaryl-[acp] methyl ester + NADP+ (R10116, EC 1.1.1.100). Catalysed by 3-oxoacyl-[acyl-carrier protein] reductase: FX988_01881, FX988_00118, FX988_02338, FX988_02377, FX988_03249, FX988_03276, FX988_00452, FX988_01774, FX988_03842.
Step 4: 3-Hydroxyglutaryl-[acp] methyl ester => Enoylglutaryl-[acp] methyl ester. 3-Hydroxyglutaryl-[acp] methyl ester <=> Enoylglutaryl-[acp] methyl ester + H2O (R10117, EC 4.2.1.59). Catalysed by 3-hydroxyacyl-[acyl-carrier-protein] dehydratase: FX988_01442.
Step 5: Enoylglutaryl-[acp] methyl ester => Glutaryl-[acp] methyl ester. Reaction R10118. No gene is listed for this step.
Step 6: Glutaryl-[acp] methyl ester => 3-Ketopimeloyl-[acp] methyl ester. Glutaryl-[acp] methyl ester + Malonyl-[acyl-carrier protein] <=> 3-Ketopimeloyl-[acp] methyl ester + CO2 + Acyl-carrier protein (R10119, EC 2.3.1.179, 2.3.1.41). Catalysed by 3-oxoacyl-[acyl-carrier-protein] synthase I: FX988_03545, FX988_02336; 3-oxoacyl-[acyl-carrier-protein] synthase II: FX988_02339, FX988_00454.
Step 7: 3-Ketopimeloyl-[acp] methyl ester => 3-Hydroxypimeloyl-[acp] methyl ester. 3-Ketopimeloyl-[acp] methyl ester + NADPH + H+ <=> 3-Hydroxypimeloyl-[acp] methyl ester + NADP+ (R10120, EC 1.1.1.100). Catalysed by 3-oxoacyl-[acyl-carrier protein] reductase: FX988_01881, FX988_00118, FX988_02338, FX988_02377, FX988_03249, FX988_03276, FX988_00452, FX988_01774, FX988_03842.
Step 8: 3-Hydroxypimeloyl-[acp] methyl ester => Enoylpimeloyl-[acp] methyl ester. 3-Hydroxypimeloyl-[acp] methyl ester <=> Enoylpimeloyl-[acp] methyl ester + H2O (R10121, EC 4.2.1.59). Catalysed by 3-hydroxyacyl-[acyl-carrier-protein] dehydratase: FX988_01442.
Step 9: Enoylpimeloyl-[acp] methyl ester => Pimeloyl-[acyl-carrier protein] methyl ester. Reaction R10122. No gene is listed for this step.
Step 10: Pimeloyl-[acyl-carrier protein] methyl ester => Pimeloyl-[acyl-carrier protein]. Pimeloyl-[acyl-carrier protein] methyl ester + H2O <=> Pimeloyl-[acyl-carrier protein] + Methanol (R09725, EC 3.1.1.85). Catalysed by pimeloyl-[acyl-carrier protein] methyl ester esterase: FX988_02719.

Further reactions:
8-Amino-7-(carboxyamino)nonanoate => Dethiobiotin. 8-Amino-7-(carboxyamino)nonanoate + ATP <=> Dethiobiotin + ADP + Orthophosphate (R12934, EC 6.3.3.3). Catalysed by dethiobiotin synthetase: FX988_00033.
Biotin => Biotinyl-5'-AMP. ATP + Biotin <=> Diphosphate + Biotinyl-5'-AMP (R01074, EC 6.3.4.15). Catalysed by BirA family transcriptional regulator, biotin operon repressor / biotin---[acetyl-CoA-carboxylase] ligase: FX988_02305.
Biotinyl-5'-AMP => Holo-[carboxylase]. Biotinyl-5'-AMP + Apo-[carboxylase] <=> AMP + Holo-[carboxylase] (R05145, EC 6.3.4.15). Catalysed by BirA family transcriptional regulator, biotin operon repressor / biotin---[acetyl-CoA-carboxylase] ligase: FX988_02305.

Modules complete in this genome:
Biotin biosynthesis, pimeloyl-ACP/CoA => biotin (M00123)
